Benzoxazinoid biosynthesis in Physcomitrella patens subsp. patens
Subsystem of Path2Models BMID000000140910, a genome-scale metabolic model of Physcomitrella patens subsp. patens. It holds 1 reaction and 1 gene.
The model assigns no subsystems; reactions are grouped by the KEGG pathway of their KEGG reaction, so a group may be only a fragment of its pathway. Arrows are two-way because the pipeline did not curate directions.

reaction | equation | compartment | EC | gene rule | PMID
(1S,2R)-1-C-(indol-3-yl)glycerol 3-phosphate D-glyceraldehyde-3-phosphate-lyase | indole + D-glyceraldehyde 3-phosphate <-> (1S,2R)-1-C-(indol-3-yl)glycerol 3-phosphate(2-) | intracellular | 4.1.2.8, 4.2.1.20 | PHYPADRAFT_115585 | -